superpathway of ammonia assimilation (plants)

Organism: Trifolium pratense
Source: RedcloverCyc enzyme list, placed on PMN pathways by enzyme name (computationally predicted pathway/genome database)

Identifier: PWY-3282
Synonyms: GS/GOGAT pathway
Pathway class: Ammonia Assimilation
Sub-pathways: ammonia assimilation cycle II; ammonia assimilation cycle I
Evidence in the reference record: curator inference

Summary (from the reference record of this pathway):
The primary nitrogen assimilation routes in photosynthetic eukaryotes and prokaryotes are nitrogen fixation, nitrate assimilation, and ammonia assimilation. Ammonia is liberated by photorespiration, protein and amino acid metabolism, and the breakdown of nitrogen transport compounds. The rate of ammonia generation during photorespiration is about 10 times the rate of nitrate assimilation. The ammonia released from photorespiration is immediately re-assimilated via the ammonia assimilation cycle. The net result of this cycle is the conversion of one molecule of ammonia to one molecule of glutamate at the expense of one ATP molecule. The pathway includes two steps catalyzed by glutamine synthetase (GS) and glutamate synthase (also known as glutamine oxoglutarate aminotansferase or GOGAT), and thus is often referred to as the GS/GOGAT pathway. Two types of GOGAT are known in photosynthetic organisms - NADH-dependent, and ferredoxin-dependent. NADH-GOGAT is found in the nucleus of vascular plants, fungi, and diatoms. The ferredoxin-dependent enzyme is only found in Cyanobacteria and photosynthetic eukaryotes. Plants possess both enzymes. An NADPH-dependent version of GOGAT is found in non-photosynthetic bacteria and archaea (see ammonia assimilation cycle III).

Reaction steps:
[ammonia assimilation cycle II]
1. ammonium + L-glutamate + ATP => H+ + L-glutamine + ADP + phosphate (EC 6.3.1.2; GLUTAMINESYN-RXN)
   enzyme: glutamine synthetase, encoded by TP57577_TGAC_V2_GENE30717, TP57577_TGAC_V2_GENE28916, TP57577_TGAC_V2_GENE30014, TP57577_TGAC_V2_GENE18383, TP57577_TGAC_V2_GENE21005, TP57577_TGAC_V2_GENE24906
2. 2-oxoglutarate + L-glutamine + 2 reduced ferredoxin [iron-sulfur] cluster + 2 H+ => 2 L-glutamate + 2 oxidized ferredoxin [iron-sulfur] cluster (EC 1.4.7.1; GLUTAMATE-SYNTHASE-FERREDOXIN-RXN)
   enzyme: glutamate dehydrogenase (ferredoxin), encoded by TP57577_TGAC_V2_GENE35087, TP57577_TGAC_V2_GENE30627
[L-glutamate biosynthesis IV]
3. L-glutamine + 2-oxoglutarate + NADH + H+ => 2 L-glutamate + NAD+ (EC 1.4.1.14; GLUTAMATE-SYNTHASE-NADH-RXN)
   enzyme: glutamate synthase, encoded by TP57577_TGAC_V2_GENE20023

Genes (9): TP57577_TGAC_V2_GENE30717, TP57577_TGAC_V2_GENE28916, TP57577_TGAC_V2_GENE30014, TP57577_TGAC_V2_GENE18383, TP57577_TGAC_V2_GENE21005, TP57577_TGAC_V2_GENE24906, TP57577_TGAC_V2_GENE35087, TP57577_TGAC_V2_GENE30627, TP57577_TGAC_V2_GENE20023
